Organism: Bimuria novae-zelandiae CBS 107.79. Proteins placed by automatic annotation (unreviewed entries).

Sub-pathway: all-trans-phytoene from geranylgeranyl diphosphate
Step 1 of 1: 15-cis-phytoene synthase (EC 2.5.1.32); lycopene beta-cyclase (EC 5.5.1.19). Genes: BU23DRAFT_51467 (A0A6A5UK25)
  2 (2E,6E,10E)-geranylgeranyl diphosphate = 15-cis-phytoene + 2 diphosphate [RHEA:34475]
  all-trans-lycopene = gamma-carotene [RHEA:32219]
  gamma-carotene = all-trans-beta-carotene [RHEA:32239]

Pathway: phytoene biosynthesis (carotenoid biosynthesis) in Bimuria novae-zelandiae CBS 107.79.
